# Multi-process regulation > SnRK1-kinase regulatory system

Organism: Manihot esculenta
Source: MapMan bin assignment (MapMan store resource 540)

Multi-process regulation > SnRK1-kinase regulatory system > SnRK1 protein kinase complex (14):
- LOC110601756 (sucrose nonfermenting 4-like protein)
- LOC110609235 (SNF1-related protein kinase catalytic subunit alpha KIN10)
- LOC110611840 (sucrose nonfermenting 4-like protein)
- LOC110612791 (SNF1-related protein kinase regulatory subunit beta-3)
- LOC110617193 (SNF1-related protein kinase regulatory subunit gamma-1)
- LOC110620939 (sucrose nonfermenting 4-like protein)
- LOC110621728 (SNF1-related protein kinase regulatory subunit beta-2)
- LOC110622734 (sucrose nonfermenting 4-like protein)
- LOC110623731 (SNF1-related protein kinase regulatory subunit gamma-1-like)
- LOC110626734 (SNF1-related protein kinase regulatory subunit beta-3)
- LOC110628309 (SNF1-related protein kinase regulatory subunit beta-2)
- LOC110629611 (SNF1-related protein kinase regulatory subunit beta-2)
- LOC110630541 (SNF1-related protein kinase catalytic subunit alpha KIN10)
- manes.01g002200

Multi-process regulation > SnRK1-kinase regulatory system > regulatory protein kinase (GRIK) of SnRK1 complex (2):
- LOC110613935 (serine/threonine-protein kinase GRIK2)
- LOC110626472 (serine/threonine-protein kinase GRIK2)

Multi-process regulation > SnRK1-kinase regulatory system > regulatory protein (FLZ) of SnRK1 complex (21):
LOC110626217, LOC110627086, LOC110627385, LOC110611645, LOC110610386, LOC110601235, LOC110601299, LOC122721194, LOC110603892, LOC110606164, LOC110602148, LOC110614186, LOC110606026, manes.03g175700, LOC110610653, LOC110611248, LOC110602859, LOC110604569, LOC110610522, LOC110614712, LOC110601015

Identifier: 27.3
Parent bin: Multi-process regulation
Child terms with annotated genes: Multi-process regulation > SnRK1-kinase regulatory system > SnRK1 protein kinase complex (14); Multi-process regulation > SnRK1-kinase regulatory system > regulatory protein kinase (GRIK) of SnRK1 complex (2); Multi-process regulation > SnRK1-kinase regulatory system > regulatory protein (FLZ) of SnRK1 complex (21)
